Organism: Brassica rapa
Source: PlantRegMap
Method: promoter motif matches that lie in conserved elements or pass the FunTFBS conservation filter

Targets with a functional binding site (FunTFBS) (37):
LOC103832301 LOC103832457 LOC103832825 LOC103832942 LOC103835874 LOC103836016 LOC103836148 LOC103836700 LOC103837556 LOC103837925 LOC103839797 LOC103839888 LOC103841343 LOC103845102 LOC103846515 LOC103846702 LOC103846704 LOC103848231 LOC103848245 LOC103852073 LOC103852448 LOC103852903 LOC103853291 LOC103853982 LOC103855699
LOC103857367 LOC103857814 LOC103859945 LOC103860232 LOC103860588 LOC103862193 LOC103863303 LOC103865446 LOC103865938 LOC103866513 LOC103866686 LOC103869289

Targets with a motif in a conserved element (179):
LOC103856918, LOC103842267, LOC103841076, LOC103838237, LOC103857157, LOC103855818, LOC103848470, LOC103859714, LOC103850285, LOC103870263, LOC103869916, LOC103866478, LOC103873206, LOC103861348, LOC103844286, LOC103839875, LOC103875432, LOC103866152, LOC103833411, LOC103860693, LOC103857826, LOC103863193, LOC103845941, LOC103829139, LOC103852827,
LOC103851578, LOC103847325, LOC103863605, LOC103847060, LOC103866258, LOC103827645, LOC103844082, LOC103829549, LOC103872703, LOC103871373, LOC103866438, LOC103874360, LOC103851014, LOC103872730, LOC103828555, LOC103874770, LOC103866025, LOC103841933, LOC103868381, LOC103869721, TRNAI-UAU, LOC103861699, LOC103827780, LOC103831552, LOC103842513,
LOC103850357, LOC103846882, LOC103828069, LOC103867065, LOC103841627, LOC103830573, LOC103870454, LOC103858760, LOC103857775, LOC103870696, LOC103834504, LOC103858514, LOC103857455, LOC103861392, LOC103872232, LOC103860128, LOC103865212, LOC103857563, LOC103863606, LOC103867322, TRNAL-AAG, LOC103853245, LOC103833011, LOC103852822, TRNAS-AGA,
LOC103864891, LOC103864073, LOC103852045, LOC103854264, LOC103846043, LOC103834064, LOC103862529, LOC103852260, LOC103869637, LOC103867288, LOC103874119, LOC103843426, LOC103827761, LOC103827597, LOC103851095, LOC103868491, LOC103861352, LOC103874036, LOC103871563, LOC103836137, LOC103832354, LOC103865547, LOC103836889, LOC103864364, LOC103847357,
LOC103829748, LOC103836735, LOC103842358, LOC103847827, LOC103857564, LOC103867937, LOC103863843, LOC103861802, LOC103835035, LOC103865833, LOC103873932, LOC103852823, LOC103839794, LOC103856221, LOC103858523, LOC103841949, LOC103856450, LOC103858891, LOC103867171, LOC103855418, LOC103845367, LOC103836075, LOC103841935, LOC103866940, LOC103841967,
LOC103830780, LOC103843574, LOC103871287, LOC103832270, LOC103866882, LOC103834212, LOC103841977, LOC103872262, LOC103827980, LOC103857095, LOC103852767, LOC103838427, LOC103855817, LOC103875460, LOC103871371, LOC103870693, LOC103846310, LOC103833795, LOC103850946, LOC103867063, LOC103834990, LOC103832275, LOC103838273, LOC103844182, LOC103859742,
LOC103836076, LOC103836867, LOC103838137, LOC103859205, LOC103838272, LOC103852421, LOC103864601, LOC103857213, LOC103857883, LOC103833785, LOC103863664, LOC103836492, LOC103840832, LOC103845418, LOC103861144, LOC103862414, LOC103855305, LOC103830917, LOC103849154, LOC103872332, LOC103859738, LOC103844151, LOC103835553, TRNAD-GUC, LOC103850412,
LOC103840783, LOC103863051, LOC103833775, LOC103850452

Regulon: LOC103829517 targets
Product: transcription factor MYB44
